Cholesterol biosynthesis in Machaerirhynchus nigripectus

Class: Steroid biosynthesis. Proteins placed by automatic annotation (unreviewed entries).

Member: Delta(14)-sterol reductase (EC 1.3.1.70). Genes: Lbr (MACNIG_R06568, A0A7K6IJB1)
  4,4-dimethyl-5alpha-cholesta-8,24-dien-3beta-ol + NADP(+) = 4,4-dimethyl-5alpha-cholesta-8,14,24-trien-3beta-ol + NADPH + H(+) [RHEA:18561]
  5alpha-cholest-8,14-dien-3beta-ol + NADPH + H(+) = 5alpha-cholest-8-en-3beta-ol + NADP(+) [RHEA:46456]
  4,4-dimethyl-8,14-cholestadien-3beta-ol + NADPH + H(+) = 4,4-dimethyl-5alpha-cholest-8-en-3beta-ol + NADP(+) [RHEA:46812]
Member: 7-dehydrocholesterol reductase (EC 1.3.1.21). Genes: Dhcr7 (MACNIG_R10514, A0A7K6J420)
  cholesterol + NADP(+) = 7-dehydrocholesterol + NADPH + H(+) [RHEA:23984]
  7-dehydrodesmosterol + NADPH + H(+) = desmosterol + NADP(+) [RHEA:46740]
